Pathway: Carbon fixation in photosynthetic organisms - Brevibacillus aydinogluensis
KEGG pathway bayd00710
Organism: Brevibacillus aydinogluensis (Prokaryotes > Bacteria > Bacilli > Brevibacillus)
Genes are placed on KEGG's reference pathway by orthology. The organism may not use every step.
Only part of this genome's gene assignments is listed here.
Class: Metabolism > Energy metabolism

Reductive pentose phosphate cycle (Calvin cycle) (module M00165, partly present)
(1) CO2 + D-Ribulose 1,5-bisphosphate => 3-Phospho-D-glycerate. Reaction R00024.
(2) 3-Phospho-D-glycerate => 3-Phospho-D-glyceroyl phosphate. ATP + 3-Phospho-D-glycerate <=> ADP + 3-Phospho-D-glyceroyl phosphate (R01512, EC 2.7.2.3). Catalysed by phosphoglycerate kinase: BSPP4475_02580.
(3) 3-Phospho-D-glyceroyl phosphate => D-Glyceraldehyde 3-phosphate. D-Glyceraldehyde 3-phosphate + Orthophosphate + NAD+ <=> 3-Phospho-D-glyceroyl phosphate + NADH + H+ (R01061, EC 1.2.1.12, 1.2.1.59). Catalysed by glyceraldehyde 3-phosphate dehydrogenase (phosphorylating): gap (BSPP4475_02575); glyceraldehyde-3-phosphate dehydrogenase (NAD(P)+) (phosphorylating): gap (BSPP4475_15030). Alternatively: D-Glyceraldehyde 3-phosphate + Orthophosphate + NADP+ <=> 3-Phospho-D-glyceroyl phosphate + NADPH + H+ (R01063, EC 1.2.1.59). Catalysed by glyceraldehyde-3-phosphate dehydrogenase (NAD(P)+) (phosphorylating): gap.
(4) D-Glyceraldehyde 3-phosphate <=> Glycerone phosphate (R01015, EC 5.3.1.1). Catalysed by triosephosphate isomerase (TIM): tpiA (BSPP4475_02585).
(5) D-Glyceraldehyde 3-phosphate + Glycerone phosphate => D-Fructose 1,6-bisphosphate. D-Fructose 1,6-bisphosphate <=> Glycerone phosphate + D-Glyceraldehyde 3-phosphate (R01068, EC 4.1.2.13). Catalysed by fructose-bisphosphate aldolase, class II: fba (BSPP4475_00985).
(6) D-Fructose 1,6-bisphosphate => D-Fructose 6-phosphate. D-Fructose 1,6-bisphosphate + H2O <=> D-Fructose 6-phosphate + Orthophosphate (R00762, EC 3.1.3.11). Catalysed by fructose-1,6-bisphosphatase II: glpX (BSPP4475_01000), glpX (BSPP4475_03765).
(7) D-Fructose 6-phosphate + D-Glyceraldehyde 3-phosphate <=> D-Erythrose 4-phosphate + D-Xylulose 5-phosphate (R01067, EC 2.2.1.1). Catalysed by transketolase: tkt (BSPP4475_04830).
(8) D-Erythrose 4-phosphate + Glycerone phosphate => Sedoheptulose 1,7-bisphosphate. Sedoheptulose 1,7-bisphosphate <=> Glycerone phosphate + D-Erythrose 4-phosphate (R01829, EC 4.1.2.13). Catalysed by fructose-bisphosphate aldolase, class II: fba.
(9) From the product of step 7: D-Erythrose 4-phosphate + D-Fructose 6-phosphate => Sedoheptulose 7-phosphate + D-Glyceraldehyde 3-phosphate. Sedoheptulose 7-phosphate + D-Glyceraldehyde 3-phosphate <=> D-Erythrose 4-phosphate + D-Fructose 6-phosphate (R08575, EC 2.2.1.2). Catalysed by transaldolase: fsa (BSPP4475_00990).
(10) From the product of step 8: Sedoheptulose 1,7-bisphosphate => Sedoheptulose 7-phosphate. Reaction R01845.
(11) Sedoheptulose 7-phosphate + D-Glyceraldehyde 3-phosphate <=> D-Ribose 5-phosphate + D-Xylulose 5-phosphate (R01641, EC 2.2.1.1). Catalysed by transketolase: tkt.
(12) D-Ribose 5-phosphate <=> D-Ribulose 5-phosphate (R01056, EC 5.3.1.6). Catalysed by ribose 5-phosphate isomerase B: rpiB (BSPP4475_01065).
(13) From the product of step 11: D-Xylulose 5-phosphate => D-Ribulose 5-phosphate. D-Ribulose 5-phosphate <=> D-Xylulose 5-phosphate (R01529, EC 5.1.3.1). Catalysed by ribulose-phosphate 3-epimerase: rpe (BSPP4475_07120).
(14) D-Ribulose 5-phosphate => D-Ribulose 1,5-bisphosphate. Reaction R01523.

Further reactions
- Oxaloacetate => (S)-Malate. (S)-Malate + NAD+ <=> Oxaloacetate + NADH + H+ (R00342, EC 1.1.1.37). Catalysed by malate dehydrogenase: mdh (BSPP4475_15120).
- Oxaloacetate => Phosphoenolpyruvate. ATP + Oxaloacetate <=> ADP + Phosphoenolpyruvate + CO2 (R00341, EC 4.1.1.49). Catalysed by phosphoenolpyruvate carboxykinase (ATP): pckA (BSPP4475_03490).
